Pathway: Peroxisome - Drosophila persimilis
KEGG pathway dpe04146
Organism: Drosophila persimilis (Eukaryotes > Animals > Insects > Diptera)
Projected from a reference pathway through KEGG orthologs, so not all of it need apply to this organism.
Class: Cellular Processes > Transport and catabolism

[Interactions and regulation (reference wiring, genes placed by orthology)]
  Key: -> activation, -| inhibition, => induced expression, =| repressed expression, --- binding, -+- dissociation, ..> indirect effect, -/- lost interaction, ... state change.
  Pex1 is linked to Pex6 (relation type not given)
  Pex7 is linked to Pex5 (relation type not given)
  Pex5 is linked to Pex14 (relation type not given)
  Pex13 is linked to Pex14 (relation type not given)

[Genes]
  Pex16 (6601833): peroxisomal membrane protein PEX16 [K13335]
  Pex3 (6596939): peroxisomal biogenesis factor 3 [K13336]
  Pex19 (6595408): peroxisomal biogenesis factor 19 [K13337]
  Pmp70 (6597405): ATP-binding cassette sub-family D member 3 [K05677; EC 7.6.2.4]
  Pex1 (6595848): peroxisome biogenesis factor 1 [K13338; EC 3.6.4.-]
  Pex6 (6602104): peroxisome assembly factor 2 [K13339; EC 3.6.4.-]
  Pex7 (6602463): peroxisomal targeting signal 2 receptor [K13341]
  Pex5 (6598373): peroxisomal targeting signal 1 receptor [K13342]
  Pex14 (6601834): peroxisomal membrane protein PEX14 [K13343]
  Pex13 (6590538): probable peroxisomal membrane protein PEX13 [K13344]
  Pex12 (6589105): peroxisome assembly protein 12 [K13345]
  Pex10 (6603307): peroxisome biogenesis factor 10 [K13346; EC 2.3.2.27]
  Pex2 (6601206): peroxisome biogenesis factor 2 [K06664; EC 2.3.2.27, 2.3.2.36]
  6600277: peroxisomal membrane protein 2 [K13347]
  Mpv17 (6602638): mpv17-like protein [K13348]
  6601965: mpv17-like protein 2 [K13348]
  6595938: mpv17-like protein 2 [K13348]
  6600071: mpv17-like protein 2 [K13348]
  6596753: protein sym1 [K13348]
  6596755: PXMP2/4 family protein 4 [K13348]
  6601966: mpv17-like protein 2 [K13348]
  6597046: mpv17-like protein isoform X1 [K13349]
  6591367: mpv17-like protein [K13349]
  Pex11ab (6601352): peroxisomal membrane protein 11B [K13352]
  Pex11c (6587813): peroxisomal membrane protein 11C [K13353]
  PMP34 (113566444): peroxisomal membrane protein PMP34 [K13354]
  Hacl (6600980): 2-hydroxyacyl-CoA lyase 1 [K12261; EC 4.1.2.63]
  Amacr (6589491): alpha-methylacyl-CoA racemase [K01796; EC 5.1.99.4]
  ACOX1 (6593050): probable peroxisomal acyl-coenzyme A oxidase 1 [K00232; EC 1.3.3.6]
  6600199: probable peroxisomal acyl-coenzyme A oxidase 1 [K00232; EC 1.3.3.6]
  Acox3 (6593651): peroxisomal acyl-coenzyme A oxidase 3 isoform X1 [K00232; EC 1.3.3.6]
  6597954: peroxisomal acyl-coenzyme A oxidase 3 [K00232; EC 1.3.3.6]
  Acox57D-d (6601621): probable peroxisomal acyl-coenzyme A oxidase 1 [K00232; EC 1.3.3.6]
  Acox57D-p (6601568): probable peroxisomal acyl-coenzyme A oxidase 1 [K00232; EC 1.3.3.6]
  Mfe2 (6599365): peroxisomal multifunctional enzyme type 2 [K12405; EC 1.1.1.-, 4.2.1.107, 4.2.1.119]
  6588700: non-specific lipid-transfer protein [K08764; EC 2.3.1.176]
  6588741: non-specific lipid-transfer protein [K08764; EC 2.3.1.176]
  ScpX (6588702): non-specific lipid-transfer protein [K08764; EC 2.3.1.176]
  6597335: delta(3,5)-Delta(2,4)-dienoyl-CoA isomerase, mitochondrial [K12663; EC 5.3.3.21]
  ABCD (6602020): ATP-binding cassette sub-family D member 2 [K05676; EC 7.6.2.4]
  Acsl (6592464): long-chain-fatty-acid--CoA ligase 4 isoform X3 [K01897; EC 6.2.1.3]
  6595813: long-chain-fatty-acid--CoA ligase 5 isoform X1 [K01897; EC 6.2.1.3]
  6603277: enoyl-CoA delta isomerase 2, mitochondrial [K13239; EC 5.3.3.8]
  6603278: enoyl-CoA delta isomerase 2, mitochondrial [K13239; EC 5.3.3.8]
  6596725: enoyl-CoA delta isomerase 2, mitochondrial [K13239; EC 5.3.3.8]
  6597942: nucleoside diphosphate-linked moiety X motif 19 [K13355; EC 3.6.1.77]
  6597939: nucleoside diphosphate-linked moiety X motif 19 [K13355; EC 3.6.1.77]
  6597943: nucleoside diphosphate-linked moiety X motif 19 [K13355; EC 3.6.1.77]
  6597922: carnitine O-acetyltransferase isoform X3 [K00624; EC 2.3.1.7]
  6602253: uncharacterized protein LOC6602253 [K00624; EC 2.3.1.7]
  6595181: peroxisomal carnitine O-octanoyltransferase [K05940; EC 2.3.1.137]
  Dhap-at (6591777): dihydroxyacetone phosphate acyltransferase [K00649; EC 2.3.1.42]
  Agps (6590815): alkyldihydroxyacetonephosphate synthase [K00803; EC 2.5.1.26]
  6587305: putative fatty acyl-CoA reductase CG5065 [K13356; EC 1.2.1.84]
  6587179: fatty acyl-CoA reductase wat [K13356; EC 1.2.1.84]
  6590081: putative fatty acyl-CoA reductase CG5065 isoform X4 [K13356; EC 1.2.1.84]
  FarO (6600169): fatty acyl-CoA reductase wat [K13356; EC 1.2.1.84]
  6598629: fatty acyl-CoA reductase wat [K13356; EC 1.2.1.84]
  6598626: fatty acyl-CoA reductase wat [K13356; EC 1.2.1.84]
  6598627: fatty acyl-CoA reductase wat [K13356; EC 1.2.1.84]
  6598628: fatty acyl-CoA reductase wat [K13356; EC 1.2.1.84]
  6594419: putative fatty acyl-CoA reductase CG5065 [K13356; EC 1.2.1.84]
  6598720: fatty acyl-CoA reductase wat [K13356; EC 1.2.1.84]
  6598721: fatty acyl-CoA reductase wat [K13356; EC 1.2.1.84]
  6601628: putative fatty acyl-CoA reductase CG8306 [K13356; EC 1.2.1.84]
  6592789: putative fatty acyl-CoA reductase CG5065 [K13356; EC 1.2.1.84]
  6592724: fatty acyl-CoA reductase wat [K13356; EC 1.2.1.84]
  6601625: putative fatty acyl-CoA reductase CG5065 [K13356; EC 1.2.1.84]
  6599242: putative fatty acyl-CoA reductase CG5065 [K13356; EC 1.2.1.84]
  6600300: fatty acyl-CoA reductase wat [K13356; EC 1.2.1.84]
  6590390: mevalonate kinase [K00869; EC 2.7.1.36]
  6593985: probable phosphomevalonate kinase [K13273; EC 2.7.4.2]
  Agxt (6596914): serine--pyruvate aminotransferase, mitochondrial [K00830; EC 2.6.1.44, 2.6.1.45, 2.6.1.51]
  Daao2 (6593724): D-aspartate oxidase [K00273; EC 1.4.3.3]
  Daao1 (6592992): D-aspartate oxidase [K00272; EC 1.4.3.1]
  Idh (6601212): isocitrate dehydrogenase [NADP] cytoplasmic isoform X3 [K00031; EC 1.1.1.42]
  6593418: hydroxymethylglutaryl-CoA lyase, mitochondrial [K01640; EC 4.1.3.4]
  Hao (6602072): peroxisomal (S)-2-hydroxy-acid oxidase GLO5 [K11517; EC 1.1.3.15]
  113565973: catalase [K03781; EC 1.11.1.6]
  6593879: catalase [K03781; EC 1.11.1.6]
  Prx5 (6594301): peroxiredoxin-5, mitochondrial [K11187; EC 1.11.1.24]
  6591329: superoxide dismutase [Cu-Zn], chloroplastic [K04565; EC 1.15.1.1]
  Sod1 (6599000): superoxide dismutase [Cu-Zn] [K04565; EC 1.15.1.1]
  Sod3 (6591052): extracellular superoxide dismutase [Cu-Zn] isoform X1 [K04565; EC 1.15.1.1]
  Sod2 (6601586): superoxide dismutase [Mn], mitochondrial isoform X1 [K04564; EC 1.15.1.1]
  6600063: peroxiredoxin 1 [K13279; EC 1.11.1.24]
  6602362: peroxiredoxin 1 [K13279; EC 1.11.1.24]
  ry (6587207): xanthine dehydrogenase [K00106; EC 1.17.1.4, 1.17.3.2]
  6590894: indole-3-acetaldehyde oxidase [K00106; EC 1.17.1.4, 1.17.3.2]
  6594489: indole-3-acetaldehyde oxidase [K00106; EC 1.17.1.4, 1.17.3.2]
  6594490: indole-3-acetaldehyde oxidase [K00106; EC 1.17.1.4, 1.17.3.2]
  AOX3 (6594492): abscisic-aldehyde oxidase [K00106; EC 1.17.1.4, 1.17.3.2]
  6594493: abscisic-aldehyde oxidase [K00106; EC 1.17.1.4, 1.17.3.2]
  AOX2 (6594491): xanthine dehydrogenase 1 [K00106; EC 1.17.1.4, 1.17.3.2]
  Dhrs4 (6599495): dehydrogenase/reductase SDR family member 4 [K11147; EC 1.1.-.-]
